Anabaena sp. wa102

Carbohydrate-active enzymes of this genome, by CAZy family (locus or protein name [GenBank protein]).
Taxonomy ID: 1647413
Lineage: cellular organisms; Bacteria; Bacillati; Cyanobacteriota/Melainabacteria group; Cyanobacteriota; Cyanophyceae; Nostocales; Nostocaceae; Anabaena; unclassified Anabaena
Glycoside Hydrolases (GH) in 17 proteins; GlycosylTransferases (GT) in 75 proteins; Carbohydrate Esterases (CE) in 4 proteins; Carbohydrate-Binding Modules (CBM) in 4 proteins

GH3 (1): AA650_04085 [ALB39750.1]
GH13 (1): AA650_15325 [ALB41648.1]
GH23 (1): AA650_06070 [ALB40085.1]
GH24 (1): AA650_16000 [ALB41763.1]
GH38 (1): AA650_14820 [ALB43562.1]
GH57 (3): AA650_16925 [ALB41909.1]; AA650_12960 [ALB41252.1]; AA650_03495 [ALB43399.1]
GH65 (1): AA650_01550 [ALB39324.1]
GH77 (1): AA650_10800 [ALB40900.1]
GH100 (1): AA650_03770 [ALB39698.1]
GH102 (1): AA650_13240 [ALB41294.1]
GH104 (1): AA650_01330 [ALB39284.1]
GH116 (1): AA650_20430 [ALB42504.1]
GH176 (1): AA650_10860 [ALB40911.1]
GHnc (1): AA650_22255 [ALB42811.1]
GT1 (2): AA650_13800 [ALB41397.1]; AA650_01845 [ALB39369.1]
GT2 (22): AA650_20900 [ALB42585.1]; AA650_23920 [ALB43096.1]; AA650_02455 [ALB39476.1]; AA650_07130 [ALB40273.1]; AA650_24845 [ALB43243.1]; AA650_04285 [ALB39782.1]; AA650_02150 [ALB39421.1]; AA650_23870 [ALB43087.1]; AA650_24305 [ALB43158.1]; AA650_06580 [ALB43444.1]; AA650_17930 [ALB42084.1]; AA650_12915 [ALB41248.1]; AA650_05375 [ALB39971.1]; AA650_20060 [ALB43639.1]; AA650_10015 [ALB40766.1]; AA650_17750 [ALB42051.1]; AA650_23860 [ALB43085.1]; AA650_23925 [ALB43097.1]; AA650_04320 [ALB39788.1]; AA650_01850 [ALB39370.1]; AA650_08895 [ALB40573.1]; AA650_14150 [ALB41455.1]
GT2+GTnc (1): AA650_17760 [ALB43599.1]
GT4 (26): AA650_08855 [ALB40565.1]; AA650_17620 [ALB42027.1]; AA650_16030 [ALB41769.1]; AA650_04315 [ALB43412.1]; AA650_11585 [ALB43519.1]; AA650_02135 [ALB39418.1]; AA650_00150 [ALB39075.1]; AA650_08880 [ALB40570.1]; AA650_17720 [ALB42045.1]; AA650_17610 [ALB42025.1]; AA650_09320 [ALB40647.1]; AA650_24240 [ALB43148.1]; AA650_04445 [ALB39809.1]; AA650_17735 (fragment) [ALB42048.1]; AA650_08865 [ALB40567.1]; AA650_12450 [ALB41176.1]; AA650_23865 [ALB43086.1]; AA650_12565 [ALB41194.1]; AA650_13280 [ALB41301.1]; AA650_25165 [ALB43304.1]; AA650_23895 [ALB43092.1]; AA650_08890 [ALB40572.1]; AA650_17545 [ALB42013.1]; AA650_15700 [ALB41715.1]; AA650_23740 [ALB43065.1]; AA650_01555 [ALB39325.1]
GT5 (1): AA650_21110 [ALB43654.1]
GT9 (1): AA650_15395 [ALB41661.1]
GT11 (1): AA650_08900 [ALB40574.1]
GT19 (1): AA650_22275 [ALB42815.1]
GT21 (1): AA650_13705 [ALB41379.1]
GT22 (1): AA650_04670 [ALB39849.1]
GT26 (2): AA650_08975 [ALB43479.1]; AA650_24580 [ALB43200.1]
GT28 (1): AA650_02115 [ALB39414.1]
GT35 (1): AA650_22760 [ALB42900.1]
GT39 (1): AA650_00460 [ALB39129.1]
GT41 (1): AA650_08205 [ALB40461.1]
GT51 (4): AA650_11845 [ALB41071.1]; AA650_03810 [ALB43407.1]; AA650_08700 [ALB40539.1]; AA650_16860 [ALB43589.1]
GT119 (2): AA650_03760 [ALB39696.1]; AA650_11100 [ALB40950.1]
GT121 (1): AA650_10685 [ALB40880.1]
GTnc (4): AA650_08915 [ALB43477.1]; AA650_04365 [ALB39796.1]; AA650_02140 [ALB39419.1]; AA650_15320 [ALB41647.1]
CE4 (2): AA650_06570 [ALB40173.1]; AA650_22605 [ALB42874.1]
CE9 (1): AA650_12255 [ALB41141.1]
CE11 (1): AA650_22290 (fragment) [ALB42817.1]
CBM20 (1): AA650_14060 [ALB41441.1]
CBM48+GH13 (1): AA650_22840 [ALB42913.1]
CBM50 (2): AA650_15425 [ALB41666.1]; AA650_04985 [ALB39904.1]